# Biosynthesis of various plant secondary metabolites - Devosia sp. H5989
KEGG pathway deq00999
Organism: Devosia sp. H5989 (Prokaryotes > Bacteria > Alphaproteobacteria > Devosia)
The steps and any description are KEGG's general ones. This genome's genes are matched to them by orthology.
Class: Metabolism > Biosynthesis of other secondary metabolites

Reactions:
  L-Methionine => S-Adenosyl-L-methionine. Orthophosphate + Diphosphate + S-Adenosyl-L-methionine <=> ATP + L-Methionine + H2O (R00177, EC 2.5.1.6). Catalysed by S-adenosylmethionine synthetase: XM25_18075.
  cis-beta-D-Glucosyl-2-hydroxycinnamate => cis-2-Hydroxycinnamate. cis-beta-D-Glucosyl-2-hydroxycinnamate + H2O <=> cis-2-Hydroxycinnamate + D-Glucose (R04998, EC 3.2.1.21). Catalysed by beta-glucosidase: XM25_15900; beta-glucosidase: XM25_00470.
  3-Dehydroshikimate => 3,5-Dehydroshikimate. 3-Dehydroshikimate + NADP+ <=> 3,5-Dehydroshikimate + NADPH + H+ (R12885, EC 1.1.1.25). Catalysed by shikimate dehydrogenase: XM25_17655.
